Organism: Aliiruegeria lutimaris. Proteins placed by automatic annotation (unreviewed entries).

Other members. Genes: lspA (SAMN04488026_104420, A0A1G9CQQ0)

Pathway: lipoprotein biosynthesis (signal peptide cleavage) (protein modification) in Aliiruegeria lutimaris.
